A KEGG organism pathway
Organism: Agromyces aureus (Prokaryotes > Bacteria > Actinomycetota > Agromyces)
Projected from a reference pathway through KEGG orthologs, so not all of it need apply to this organism.

Reaction sequence 1:
(1) L-Methionine => S-Adenosyl-L-methionine. Orthophosphate + Diphosphate + S-Adenosyl-L-methionine <=> ATP + L-Methionine + H2O (R00177, EC 2.5.1.6). Catalysed by S-adenosylmethionine synthetase: ATC03_09540.
(2) S-Adenosyl-L-methionine => S-Adenosyl-L-homocysteine. S-Adenosyl-L-methionine + DNA cytosine <=> S-Adenosyl-L-homocysteine + 5-Methylcytosine in DNA (R04858, EC 2.1.1.37). Catalysed by DNA (cytosine-5)-methyltransferase 1: ATC03_08765, ATC03_16650.
(3) S-Adenosyl-L-homocysteine => L-Homocysteine. S-Adenosyl-L-homocysteine + H2O <=> Adenosine + L-Homocysteine (R00192, EC 3.13.2.1). Catalysed by adenosylhomocysteinase: ATC03_11920, ATC03_14000.
(4) L-Serine + L-Homocysteine => L-Cystathionine. L-Serine + L-Homocysteine <=> L-Cystathionine + H2O (R01290, EC 4.2.1.22). Catalysed by cystathionine beta-synthase: ATC03_03380.

Reaction sequence 2 (genes listed for only part of it):
(1) Tetrahydrofolate <=> 5,10-Methylenetetrahydrofolate. 5,10-Methylenetetrahydrofolate + Glycine + H2O <=> Tetrahydrofolate + L-Serine (R00945, EC 2.1.2.1). Catalysed by glycine hydroxymethyltransferase: ATC03_06035.
(2) 5,10-Methylenetetrahydrofolate <=> 5,10-Methenyltetrahydrofolate. 5,10-Methylenetetrahydrofolate + NADP+ <=> 5,10-Methenyltetrahydrofolate + NADPH (R01220, EC 1.5.1.5). Catalysed by methylenetetrahydrofolate dehydrogenase (NADP+) / methenyltetrahydrofolate cyclohydrolase: ATC03_06040.
(3) 5,10-Methenyltetrahydrofolate <=> 10-Formyltetrahydrofolate. 5,10-Methenyltetrahydrofolate + H2O <=> 10-Formyltetrahydrofolate + H+ (R01655, EC 3.5.4.9). Catalysed by methylenetetrahydrofolate dehydrogenase (NADP+) / methenyltetrahydrofolate cyclohydrolase: ATC03_06040.
(4) 10-Formyltetrahydrofolate <=> Tetrahydrofolate. Reaction R00943. No gene is listed for this step.

Further reactions:
  5-Methyltetrahydrofolate <=> Tetrahydrofolate. 5-Methyltetrahydrofolate + L-Homocysteine <=> Tetrahydrofolate + L-Methionine (R00946, EC 2.1.1.13). Catalysed by 5-methyltetrahydrofolate--homocysteine methyltransferase: ATC03_01715.
  Tetrahydrofolate <=> 5,10-Methylenetetrahydrofolate. [Protein]-S8-aminomethyldihydrolipoyllysine + Tetrahydrofolate <=> Dihydrolipoylprotein + 5,10-Methylenetetrahydrofolate + Ammonia (R04125, EC 2.1.2.10). Catalysed by glycine cleavage system T protein (aminomethyltransferase): ATC03_07295.
  5,10-Methylenetetrahydrofolate <=> Dihydrofolate. dUMP + 5,10-Methylenetetrahydrofolate <=> Dihydrofolate + dTMP (R02101, EC 2.1.1.45). Catalysed by thymidylate synthase: ATC03_12730.
  Dihydrofolate <=> Tetrahydrofolate. Tetrahydrofolate + NAD+ <=> Dihydrofolate + NADH + H+ (R00936, EC 1.5.1.3). Catalysed by dihydrofolate reductase: ATC03_12725.
  Dihydrofolate <=> Tetrahydrofolate. Tetrahydrofolate + NADP+ <=> Dihydrofolate + NADPH + H+ (R00939, EC 1.5.1.3). Catalysed by dihydrofolate reductase: ATC03_12725.
  5,10-Methylenetetrahydrofolate => 5-Methyltetrahydrofolate. 5-Methyltetrahydrofolate + NAD+ <=> 5,10-Methylenetetrahydrofolate + NADH + H+ (R07168, EC 1.5.1.54). Catalysed by methylenetetrahydrofolate reductase (NADH): ATC03_12625.
  5,10-Methenyltetrahydrofolate => Folinic acid. Folinic acid <=> 5,10-Methenyltetrahydrofolate + H2O (R02300, EC 2.1.2.10). Catalysed by glycine cleavage system T protein (aminomethyltransferase): ATC03_07295.
  Folinic acid => 5,10-Methenyltetrahydrofolate. ATP + Folinic acid + H+ <=> ADP + Orthophosphate + 5,10-Methenyltetrahydrofolate (R02301, EC 6.3.3.2). Catalysed by 5-formyltetrahydrofolate cyclo-ligase: ATC03_06445.
  5,10-Methenyltetrahydrofolate => Tetrahydrofolate. 5'-Phosphoribosylglycinamide + 5,10-Methenyltetrahydrofolate + H2O <=> 5'-Phosphoribosyl-N-formylglycinamide + Tetrahydrofolate (R04326, EC 2.1.2.2). Catalysed by phosphoribosylglycinamide formyltransferase 1: ATC03_05825.
  10-Formyltetrahydrofolate => Tetrahydrofolate. 10-Formyltetrahydrofolate + H2O <=> Formate + Tetrahydrofolate (R00944, EC 3.5.1.10). Catalysed by formyltetrahydrofolate deformylase: purU (ATC03_05965).
  10-Formyltetrahydrofolate <=> Tetrahydrofolate. 10-Formyltetrahydrofolate + 5'-Phosphoribosylglycinamide <=> Tetrahydrofolate + 5'-Phosphoribosyl-N-formylglycinamide (R04325, EC 2.1.2.2). Catalysed by phosphoribosylglycinamide formyltransferase 1: ATC03_05825.
  10-Formyltetrahydrofolate <=> Tetrahydrofolate. 10-Formyltetrahydrofolate + 1-(5'-Phosphoribosyl)-5-amino-4-imidazolecarboxamide <=> Tetrahydrofolate + 1-(5'-Phosphoribosyl)-5-formamido-4-imidazolecarboxamide (R04560, EC 2.1.2.3). Catalysed by phosphoribosylaminoimidazolecarboxamide formyltransferase / IMP cyclohydrolase: purH (ATC03_05830).
  Folate => Tetrahydrofolate. Tetrahydrofolate + 2 NAD+ <=> Folate + 2 NADH + 2 H+ (R00937, EC 1.5.1.3). Catalysed by dihydrofolate reductase: ATC03_12725.
  Folate => Tetrahydrofolate. Tetrahydrofolate + 2 NADP+ <=> Folate + 2 NADPH + 2 H+ (R00940, EC 1.5.1.3). Catalysed by dihydrofolate reductase: ATC03_12725.
  Folate <=> Dihydrofolate. Dihydrofolate + NAD+ <=> Folate + NADH + H+ (R02235, EC 1.5.1.3). Catalysed by dihydrofolate reductase: ATC03_12725.
  Folate <=> Dihydrofolate. Dihydrofolate + NADP+ <=> Folate + NADPH + H+ (R02236, EC 1.5.1.3). Catalysed by dihydrofolate reductase: ATC03_12725.

Other genes on the map:
  ATC03_07305: glycine dehydrogenase (aminomethyl-transferring) [K00281; EC 1.4.4.2]
  ATC03_10395: dihydrolipoamide dehydrogenase [K00382; EC 1.8.1.4]
  ATC03_17945: dihydrolipoyl dehydrogenase [K00382; EC 1.8.1.4]
  ATC03_07300: glycine cleavage system protein H [K02437]

Name of this pathway: One carbon pool by folate - Agromyces aureus
KEGG pathway agy00670
Class: Metabolism > Metabolism of cofactors and vitamins

Modules complete in this genome:
  Methionine degradation (M00035)
  Glycine cleavage system (M00621)
